Propanoyl-CoA degradation in Sarcoptes scabiei

Class: Metabolic intermediate metabolism. Proteins placed by automatic annotation (unreviewed entries).

Sub-pathway: succinyl-CoA from propanoyl-CoA
Step 1 of 3: propionyl-CoA carboxylase (EC 6.4.1.3). Genes: SSS_6835 (A0A834R4G3)
  propanoyl-CoA + hydrogencarbonate + ATP = (S)-methylmalonyl-CoA + ADP + phosphate + H(+) [RHEA:23720]
  butanoyl-CoA + hydrogencarbonate + ATP = (2S)-ethylmalonyl-CoA + ADP + phosphate + H(+) [RHEA:59520]
